Organism: Pistacia vera

Inferred computationally, by protein orthology, from the curated rice pathway; names of forms and residue numbers follow that pathway's proteins.

Steps, following the curated links (steps without a link are placed after those that make their inputs):

1. 18:1-16:1-MGDG->18:2-16:1-MGDG
Reaction: 18:1-16:1-MGDG -> 18:2-16:1-MGDG
Compartment: cytosol
Enzyme or catalyst: Omega-6-fatty acid desaturase, omega-6 fatty acid desaturase activity
Where:
  Omega-6-fatty acid desaturase = any of Homologues of fatty acid desaturase (LOC_OS07G23410.1), LOC116124682
  Homologues of fatty acid desaturase (LOC_OS07G23410.1) = any of LOC116125738, LOC116136611
Followed by: step 2

2. 18:2-16:1-MGDG->18:3-16:1-MGDG
Reaction: 18:2-16:1-MGDG -> 18:3-16:1-MGDG
Compartment: cytosol
Enzyme or catalyst: Omega-3 fatty acid desaturase, omega-3 fatty acid desaturase activity (EC 1.14.99)
Where:
  Omega-3 fatty acid desaturase = any of Homologues of omega-3 fatty acid desaturase (LOC_OS07G49310.1), Homologues of omega-3 fatty acid desaturase (LOC_OS11G01340.1)
  Homologues of omega-3 fatty acid desaturase (LOC_OS07G49310.1) = any of LOC116122546, LOC116115152
  Homologues of omega-3 fatty acid desaturase (LOC_OS11G01340.1) = any of LOC116121787, EVM0019669
Followed by: step 3

3. 18:3-16:1-MGDG->18:3-16:2-MGDG
Reaction: 18:3-16:1-MGDG -> 18:3-16:2-MGDG
Compartment: cytosol
Enzyme or catalyst: Omega-6-fatty acid desaturase, omega-6 fatty acid desaturase activity
Followed by: step 8

4. 18:2-16:1-MGDG->18:2-16:2-MGDG
Reaction: 18:2-16:1-MGDG -> 18:2-16:2-MGDG
Compartment: cytosol
Enzyme or catalyst: Omega-6-fatty acid desaturase, omega-6 fatty acid desaturase activity
Followed by: step 9

5. 18:1-16:1-MGDG->18:1-16:2-MGDG
Reaction: 18:1-16:1-MGDG -> 18:1-16:2-MGDG
Compartment: cytosol
Enzyme or catalyst: Omega-6-fatty acid desaturase, omega-6 fatty acid desaturase activity
Followed by: step 10, step 6

6. 18:1-16:2-MGDG->18:2-16:2-MGDG
Reaction: 18:1-16:2-MGDG -> 18:2-16:2-MGDG
Compartment: cytosol
Enzyme or catalyst: Omega-6-fatty acid desaturase, omega-6 fatty acid desaturase activity
Followed by: step 9, step 7

7. 18:2-16:2-MGDG->18:3-16:2-MGDG
Reaction: 18:2-16:2-MGDG -> 18:3-16:2-MGDG
Compartment: cytosol
Enzyme or catalyst: Omega-3 fatty acid desaturase, omega-3 fatty acid desaturase activity (EC 1.14.99)
Followed by: step 8

8. 18:3-16:2-MGDG->18:3-16:3-MGDG
Reaction: 18:3-16:2-MGDG -> 18:3-16:3-MGDG
Compartment: cytosol
Enzyme or catalyst: Omega-3 fatty acid desaturase, omega-3 fatty acid desaturase activity (EC 1.14.99)

9. 18:2-16:2-MGDG->18:2-16:3-MGDG
Reaction: 18:2-16:2-MGDG -> 18:2-16:3-MGDG
Compartment: cytosol
Enzyme or catalyst: Omega-3 fatty acid desaturase, omega-3 fatty acid desaturase activity (EC 1.14.99)
Followed by: step 12

10. 18:1-16:2-MGDG->18:1-16:3-MGDG
Reaction: 18:1-16:2-MGDG -> 18:1-16:3-MGDG
Compartment: cytosol
Enzyme or catalyst: Omega-3 fatty acid desaturase, omega-3 fatty acid desaturase activity (EC 1.14.99)
Followed by: step 11

11. 18:1-16:3-MGDG->18:2-16:3-MGDG
Reaction: 18:1-16:3-MGDG -> 18:2-16:3-MGDG
Compartment: cytosol
Enzyme or catalyst: Omega-6-fatty acid desaturase, omega-6 fatty acid desaturase activity
Followed by: step 12

12. 18:2-16:3-MGDG->18:3-16:3-MGDG
Reaction: 18:2-16:3-MGDG -> 18:3-16:3-MGDG
Compartment: cytosol
Enzyme or catalyst: Omega-3 fatty acid desaturase, omega-3 fatty acid desaturase activity (EC 1.14.99)

13. 18:1-16:0-MGDG->18:2-16:0-MGDG
Reaction: 18:1-16:0-MGDG -> 18:2-16:0-MGDG
Compartment: cytosol
Enzyme or catalyst: Omega-6-fatty acid desaturase, omega-6 fatty acid desaturase activity
Followed by: step 14

14. 18:2-16:0-MGDG->18:3-16:0-MGDG
Reaction: 18:2-16:0-MGDG -> 18:3-16:0-MGDG
Compartment: cytosol
Enzyme or catalyst: Omega-3 fatty acid desaturase, omega-3 fatty acid desaturase activity (EC 1.14.99)

15. 18:2-18:2-DGDG->18:3-18:2-DGDG
Reaction: 18:2-18:2-DGDG -> 18:3-18:2-DGDG
Compartment: cytosol
Enzyme or catalyst: Omega-3 fatty acid desaturase, omega-3 fatty acid desaturase activity (EC 1.14.99)
Followed by: step 16

16. 18:3-18:2-DGDG->18:3-18:3-DGDG
Reaction: 18:3-18:2-DGDG -> 18:3-18:3-DGDG
Compartment: cytosol
Enzyme or catalyst: Omega-3 fatty acid desaturase, omega-3 fatty acid desaturase activity (EC 1.14.99)

17. 18:2-18:2-DGDG->18:2-18:3-DGDG
Reaction: 18:2-18:2-DGDG -> 18:2-18:3-DGDG
Compartment: cytosol
Enzyme or catalyst: Omega-3 fatty acid desaturase, omega-3 fatty acid desaturase activity (EC 1.14.99)
Followed by: step 18

18. 18:2-18:3-DGDG->18:3-18:3-DGDG
Reaction: 18:2-18:3-DGDG -> 18:3-18:3-DGDG
Compartment: cytosol
Enzyme or catalyst: Omega-3 fatty acid desaturase, omega-3 fatty acid desaturase activity (EC 1.14.99)

19. 18:1-16:0-DGDG->18:2-16:0-DGDG
Reaction: 18:1-16:0-DGDG -> 18:2-16:0-DGDG
Compartment: cytosol
Enzyme or catalyst: Omega-6-fatty acid desaturase, omega-6 fatty acid desaturase activity
Followed by: step 20

20. 18:2-16:0-DGDG->18:3-16:0-DGDG
Reaction: 18:2-16:0-DGDG -> 18:3-16:0-DGDG
Compartment: cytosol
Enzyme or catalyst: Omega-3 fatty acid desaturase, omega-3 fatty acid desaturase activity (EC 1.14.99)

21. 18:2-18:2-MGDG->18:2-18:3-MGDG
Reaction: 18:2-18:2-MGDG -> 18:2-18:3-MGDG
Compartment: cytosol
Enzyme or catalyst: Omega-3 fatty acid desaturase, omega-3 fatty acid desaturase activity (EC 1.14.99)
Followed by: step 22

22. 18:2-18:3-MGDG->18:3-18:3-MGDG
Reaction: 18:2-18:3-MGDG -> 18:3-18:3-MGDG
Compartment: cytosol
Enzyme or catalyst: Omega-3 fatty acid desaturase, omega-3 fatty acid desaturase activity (EC 1.14.99)

23. 18:2-18:2-MGDG->18:3-18:2-MGDG
Reaction: 18:2-18:2-MGDG -> 18:3-18:2-MGDG
Compartment: cytosol
Enzyme or catalyst: Omega-3 fatty acid desaturase, omega-3 fatty acid desaturase activity (EC 1.14.99)
Followed by: step 24

24. 18:3-18:2-MGDG->18:3-18:3-MGDG
Reaction: 18:3-18:2-MGDG -> 18:3-18:3-MGDG
Compartment: cytosol
Enzyme or catalyst: Omega-3 fatty acid desaturase, omega-3 fatty acid desaturase activity (EC 1.14.99)

25. 16:0-18:2-DGDG->16:0-18:3-DGDG
Reaction: 16:0-18:2-DGDG -> 16:0-18:3-DGDG
Compartment: cytosol
Enzyme or catalyst: Omega-3 fatty acid desaturase, omega-3 fatty acid desaturase activity (EC 1.14.99)

Genes (7): EVM0019669, LOC116115152, LOC116121787, LOC116122546, LOC116124682, LOC116125738, LOC116136611

Pathway: Glycolipid desaturation
Plant Reactome R-PVE-1119300

Parent pathway: Fatty acid and lipid metabolism